# Quorum sensing - Leptotrichia buccalis
KEGG pathway lba02024
Organism: Leptotrichia buccalis (Prokaryotes > Bacteria > Fusobacteriota > Leptotrichia)
Genes are placed on KEGG's reference pathway by orthology. The organism may not use every step.
Class: Cellular Processes > Cellular community - prokaryotes

Quorum sensing (QS) is a regulatory system that allows bacteria to share information about cell density and adjust gene expression accordingly. All QS bacteria produce and release chemical signal molecules called autoinducers (AIs) that increase in concentration as a function of cell density. The most commonly studied AIs belong to one of the following three categories: acylated homoserine lactones, also referred to as AI-1, used by Gram-negative bacteria; peptide signals, used by Gram-positive bacteria; and AI-2, used by both Gram-negative and Gram-positive bacteria. QS can be divided into at least 4 steps: production of AIs by the bacterial cell; release of AIs, either actively or passively, into the surrounding environment; recognition of AIs by specific receptors; and leading to changes in gene regulation once they exceed a threshold concentration. The processes controlled by QS include virulence, competence, conjugation, antibiotic production, motility, sporulation, and biofilm formation.

[Interactions and regulation (reference wiring, genes placed by orthology)]
Lebu_1770 [luxS] is linked to R-THMF (relation type not given).

[Genes]
Lebu_1770: quorum-sensing autoinducer 2 (AI-2), LuxS [K07173; EC 4.4.1.21]
Lebu_0832: Anthranilate synthase [K01657; EC 4.1.3.27]
Lebu_2149: glycosyltransferase [K12990; EC 2.4.1.-]
Lebu_0968: type II secretion system protein E [K20527; EC 7.4.2.8]
Lebu_0965: CagE TrbE VirB component of type IV transporter system [K20530; EC 7.4.2.8]
Lebu_0962: hypothetical protein [K07344]
Lebu_0973: hypothetical protein [K20531]
Lebu_0972: Conjugal transfer protein TrbG/VirB9/CagX [K20532]
Lebu_0971: conjugation TrbI family protein [K20533]
Lebu_2212: Extracellular ligand-binding receptor [K01999]
Lebu_2213: Extracellular ligand-binding receptor [K01999]
Lebu_2214: inner-membrane translocator [K01997]
Lebu_2215: inner-membrane translocator [K01998]
Lebu_2216: ABC transporter related [K01995]
Lebu_2217: ABC transporter related [K01996]
Lebu_0132: AMP-dependent synthetase and ligase [K01897; EC 6.2.1.3]
Lebu_1560: riboflavin biosynthesis protein RibD [K11752; EC 3.5.4.26, 1.1.1.193]
Lebu_2283: extracellular solute-binding protein family 5 [K15580]
Lebu_2286: extracellular solute-binding protein family 5 [K15580]
Lebu_2285: extracellular solute-binding protein family 5 [K15580]
Lebu_0039: 4-phytase [K15580]
Lebu_2284: extracellular solute-binding protein family 5 [K15580]
Lebu_2290: Alkaline phosphatase [K15581]
Lebu_2289: binding-protein-dependent transport systems inner membrane component [K15582]
Lebu_2288: oligopeptide/dipeptide ABC transporter, ATPase subunit [K15583]
Lebu_2287: ABC transporter related [K10823]
Lebu_0025: extracellular solute-binding protein family 5 [K02035]
Lebu_0551: extracellular solute-binding protein family 5 [K02035]
Lebu_0023: binding-protein-dependent transport systems inner membrane component [K02033]
Lebu_0553: binding-protein-dependent transport systems inner membrane component [K02033]
Lebu_0024: binding-protein-dependent transport systems inner membrane component [K02034]
Lebu_0552: binding-protein-dependent transport systems inner membrane component [K02034]
Lebu_0026: ABC transporter related [K02031]
Lebu_0555: oligopeptide/dipeptide ABC transporter, ATPase subunit [K02031]
Lebu_0027: ABC transporter related [K02032]
Lebu_0587: tagatose 1,6-diphosphate aldolase [K01635; EC 4.1.2.40]
Lebu_2303: 60 kDa inner membrane insertion protein [K03217]
Lebu_1898: preprotein translocase, SecE subunit [K03073]
Lebu_1802: preprotein translocase, SecG subunit [K03075]
Lebu_0259: preprotein translocase, SecY subunit [K03076]
Lebu_0297: preprotein translocase, YajC subunit [K03210]
Lebu_0792: preprotein translocase, SecA subunit [K03070; EC 7.4.2.8]
Lebu_0326: signal recognition particle-docking protein FtsY [K03110]
Lebu_0144: signal recognition particle protein [K03106; EC 3.6.5.4]

[Compounds on the reference map, across all species]
Oxygen; Orthophosphate; Sulfate; Succinate semialdehyde; 4-Aminobutanoate; L-Noradrenaline; L-Adrenaline; L-Fucose; N-Butyryl-L-homoserine lactone; N-(3-Oxooctanoyl)homoserine lactone; N-Heptanoylhomoserine lactone; N-(3-Hydroxy-7-cis-tetradecenoyl)homoserine lactone; 2-Heptyl-3-hydroxy-quinolone; AI-2; 3',5'-Cyclic diGMP; CAI-1; N-Acyl-L-homoserine lactone; cis-11-Methyl-2-dodecenoic acid; 2-Heptyl-4(1H)-quinolone; N-(4-Coumaroyl)-L-homoserine lactone; (4S)-4-Hydroxy-5-phosphooxypentane-2,3-dione; N-(3-Hydroxybutanoyl)-L-homoserine lactone; N-Hexanoyl-L-homoserine lactone; N-(3-Oxohexanoyl)-L-homoserine lactone; N-Octanoyl-L-homoserine lactone; N-3-Hydroxyoctanoyl-L-homoserine lactone; N-3-Oxo-dodecanoyl-L-homoserine lactone; cis-2-Dodecenoic acid; AIP-1; CSP; CSP; Blp; SHP2; SHP3; cCF10; iCF10; cAD1; iAD1; ComX pheromone; PhrA pentapeptide; PhrC pentapeptide; PhrE pentapeptide; PhrF pentapeptide; PhrG pentapeptide; PhrH pentapeptide; PhrK pentapeptide; NprX peptide; PapR peptide; AIP-2; AIP-3; AIP-4; AgrD peptide; AgrD1 peptide; GBAP; R-THMF

[Related pathways]
Flagellar assembly
